Synthesis of PS

Organism: Gallus gallus
Source: Reactome R-GGA-1483101; GO: phosphatidylserine biosynthetic process (GO:0006659)

Inferred computationally, by protein orthology, from the curated human pathway; names of forms and residue numbers follow that pathway's proteins.

PMID: 9642289, 19014349

Parent pathway: Glycerophospholipid biosynthesis

Steps (the source gives no order):

1. PE is converted to PS by PTDSS2
Equation: Ser [cytosol] + PE [endoplasmic reticulum membrane] -> PS [endoplasmic reticulum membrane] + ETA [cytosol]
Catalysed by: PTDSS2 [endoplasmic reticulum membrane], transferase activity (EC 2)
Where:
  Ser = L-serine zwitterion
  PE = phosphatidylethanolamine zwitterion
  PS = 3-sn-phosphatidyl-L-serine
  ETA = ethanolaminium(1+)
PMID: 9642289, 19014349
Follows, from another pathway: CDP-ETA and DAG are converted to PE by CEPT1/EPT1 (in Synthesis of PE); 1-acyl LPE is acylated to PE by LPEAT (in Acyl chain remodelling of PE); 2-acyl LPE is acylated to PE by LPEAT (in Acyl chain remodelling of PE)
Leads on, in another pathway, to: PS is hydrolyzed to 1-acyl LPS by PLA2G2A (in Acyl chain remodelling of PS); PS is hydrolyzed to 2-acyl LPS by PLA2[10] (in Acyl chain remodelling of PS); PS is hydrolyzed to 1-acyl LPS by PLA2[9] (in Acyl chain remodelling of PS)

2. PC is converted to PS by PTDSS1
Equation: Ser [cytosol] + PC [endoplasmic reticulum membrane] -> PS [endoplasmic reticulum membrane] + Cho [cytosol]
Catalysed by: Homologues of PTDSS1 [endoplasmic reticulum membrane], transferase activity (EC 2)
Where:
  PC = 1,2-diacyl-sn-glycero-3-phosphocholine
  Cho = choline
  Homologues of PTDSS1 = any of PTDSS1
PMID: 9642289, 19014349
Follows, from another pathway: CDP-Cho and DAG are converted to PC by CEPT1 at the ER membrane (in Synthesis of PC); PC is exchanged with PI by PITPNB (in PI and PC transport between ER and Golgi membranes); 1-acyl LPC is acylated to PC by LPCAT (in Acyl chain remodelling of PC); 2-acyl LPC is acylated to PC by LPCAT (in Acyl chain remodelling of PC)
Leads on, in another pathway, to: PS is hydrolyzed to 1-acyl LPS by PLA2G2A (in Acyl chain remodelling of PS); PS is hydrolyzed to 2-acyl LPS by PLA2[10] (in Acyl chain remodelling of PS); PS is hydrolyzed to 1-acyl LPS by PLA2[9] (in Acyl chain remodelling of PS)

Members (2): PTDSS1, PTDSS2